oxidized GTP and dGTP detoxification

Organism: Zea mays CML247
Source: MaizeGDB_E2P2_CML247 E2P2 pathway table (computationally predicted pathway/genome database)

Steps:
1. GTP + 2 hydroxyl radical => 8-oxo-GTP + H2O (RXN-11409; spontaneous)
2. 8-oxo-GTP + H2O => H+ + 8-oxo-GMP + diphosphate (EC 3.6.1.55; RXN-11397)
   no enzyme is linked to this step in the database
3. dGTP + 2 hydroxyl radical => 8-oxo-dGTP + H2O (RXN-11410; spontaneous)
4. 8-oxo-dGTP + H2O => H+ + 8-oxo-dGMP + diphosphate (EC 3.6.1.55; RXN-11396)
   enzyme: 8-oxo-dGTP diphosphatase, encoded by Zm00023ab447240, Zm00023ab447270

Genes (2): Zm00023ab447240, Zm00023ab447270

Identifier: PWY-6502
Synonyms: oxidized GTP and dGTP detoxification I; oxidized guanosine triphosphate and deoxyguanosine triphosphate detoxification I; 8-oxo-7,8-dihydro-guanosine-triphosphate and 8-oxo-7,8-dihydro-deoxyguanosine-triphosphate I
Pathway class: Metabolic Clusters; 8-oxo-GTP and 8-oxo-dGTP Detoxification
Evidence in the reference record: experimental

Summary (from the reference record of this pathway):
General background Maintenance of genomic and transcriptomic integrity is a vital goal of all organisms. Cells are often subjected to reactive oxygen species (ROS), such as hydroxyl radical, that can arise from due to oxidative stress, ionizing radiation, and certain aspects of normal cellular metabolism. These ROS can modify nucletide bases and cause problems during DNA replication and RNA transcription. This damage can occur on free nucleotides or in the context of DNA or RNA macromolecules. Organisms have evolved several strategies for trying to combat the damage that can be caused by oxidative stress, including this pathway that is involved in eliminating a source of potentially mutagenic nucleotides before they can be used for DNA replication or mRNA transcription. Oxidation of the free GTP and dGTP can occur spontaneously in cells when a hydroxyl radical attacks the C8 position of the purine base guanine [PMID 16863995]. If the 8-oxo-7,8-dihydro-2'-dGTP is incorporated into DNA, it can mispair with a C or an A and lead to G:C ->T:A or A:T -> C:G transversions respectively, although the A:T to C:G transversion seems to be more common in vivo ([PMID 1309939]). Similarly, an 8-oxo-7,8-dihydro-2'-GTP can be incorrectly incorporated opposite an adenosine residue during RNA transcription [PMID 17804481]. To prevent these errors, a Nudix hydrolase acts to remove a pyrophophate group from the oxidized nucelotides, thus, rendering them incompetent for incorporation into DNA or RNA. It is important to note that there is evidence from humans that 8-oxo-7,8-dihydro-2'-dGMP cannot be re-phosphorylated by the guanylate kinase enzyme [PMID 7819228]. Oxidized (d)GTP appears to be a potentially major source of genetic lesions. Both mutant E.coli and eukaryotes show marked increases in DNA and RNA errors when this pathway is blocked. And the errors caused by the failure of this pathway may be linked to cancer and other DNA-damage related diseases [PMID 1309939, 17804481]. About this pathway The ROS-induced steps shown in this pathway occur spontaneously. The subsequent de-toxification of the damaged free nucleotides is carried out by the members of the Nudix family of hydrolases. MutT from E.coli was the first characterized protein shown to have this protective pyrophosphatase activity [PMID 9311918]. Homologs of this protein have been functionally characterized in species as distantly related as humans [PMID 1332067], the yeast S. cerevisiae [PMID 15475388], and Arabidopsis plants [PMID 15878881, 17804481] suggesting that this is a widely conserved pathway for preventing genomic and transcriptomic errors in the presence of ROS. In humans, 8-oxo-dGMP is further degraded to 8-oxo-deoxyguanosine which can exit through the cell membrane, and end up in the urine where it is used as a diagnostic measurement of oxidative stress [PMID 7819228]. It is unclear what downstream steps are used to remove or recycle 8-oxo-GMP or 8-oxo-dGMP in other organisms.
